# RNA degradation - Enterobacter sichuanensis
KEGG pathway esh03018
Organism: Enterobacter sichuanensis (Prokaryotes > Bacteria > Enterobacteria > Enterobacter)
Genes are placed on KEGG's reference pathway by orthology. The organism may not use every step.
Class: Genetic Information Processing > Folding, sorting and degradation

The correct processing, quality control and turnover of cellular RNA molecules are critical to many aspects in the expression of genetic information. In eukaryotes, two major pathways of mRNA decay exist and both pathways are initiated by poly(A) shortening of the mRNA. In the 5' to 3' pathway, this is followed by decapping which then permits the 5' to 3' exonucleolytic degradation of transcripts. In the 3' to 5' pathway, the exosome, a large multisubunit complex, plays a key role. The exosome exists in archaeal cells, too. In bacteria, endoribonuclease E, a key enzyme involved in RNA decay and processing, organizes a protein complex called degradosome. RNase E or R interacts with the phosphate-dependent exoribonuclease polynucleotide phosphorylase, DEAD-box helicases, and additional factors in the RNA-degrading complex.

## Genes
* C1N69_18525: RNA pyrophosphohydrolase [K08311; EC 3.6.1.-]
* C1N69_08665: ribonuclease E [K08300; EC 3.1.26.12]
* C1N69_22250: ATP-dependent RNA helicase RhlB [K03732; EC 5.6.2.7]
* C1N69_18295: phosphopyruvate hydratase [K01689; EC 4.2.1.11]
* pnp (C1N69_20240): polyribonucleotide nucleotidyltransferase [K00962; EC 2.7.7.8]
* C1N69_06765: ATP-dependent RNA helicase RhlE [K11927; EC 5.6.2.7]
* C1N69_02090: ribonuclease R [K12573; EC 3.1.13.1]
* C1N69_20225: DEAD/DEAH family ATP-dependent RNA helicase [K05592; EC 5.6.2.7]
* C1N69_22065: DNA helicase RecQ [K03654; EC 5.6.2.4]
* rho (C1N69_22240): transcription termination factor Rho [K03628]
* pfkA (C1N69_22565): ATP-dependent 6-phosphofructokinase [K00850; EC 2.7.1.11]
* C1N69_03235: molecular chaperone DnaK [K04043]
* groL (C1N69_01905): chaperonin GroEL [K04077; EC 5.6.1.7]
* C1N69_02055: RNA-binding protein Hfq [K03666]
* ppk1 (C1N69_16610): polyphosphate kinase 1 [K00937; EC 2.7.4.1]
* ppk2 (C1N69_11640): polyphosphate kinase 2 [K22468; EC 2.7.4.34]
* C1N69_03810: polynucleotide adenylyltransferase [K00970; EC 2.7.7.19]
